Organism: Sphaerisporangium album. Proteins placed by automatic annotation (unreviewed entries).

Member: phosphoenolpyruvate guanylyltransferase (EC 2.7.7.105). Genes: cofC (DQ384_06750, A0A367FP80)
  phosphoenolpyruvate + GTP + H(+) = enolpyruvoyl-2-diphospho-5'-guanosine + diphosphate [RHEA:30519]

Pathway: coenzyme F420 biosynthesis (cofactor biosynthesis) in Sphaerisporangium album.
